Nitrospiraceae bacterium isolate NOB02 (Dengtongchu/Genome-metabolic-model): genome-scale metabolic model of Nitrospiraceae bacterium
File Nitrospiraceae bacterium isolate NOB02.xml in the GitHub repository Dengtongchu/Genome-metabolic-model.

The model has 2260 reactions, 1519 metabolites and 784 genes. Metabolites by compartment: cytosol 993, extracellular space 267, periplasm 259.
The model file names no subsystems; reactions are grouped by the subsystem or pathway that their identifiers have in BiGG, VMH, KEGG or MetaCyc, so a group may be only a fragment of its pathway.

Subsystems (reactions, genes):
- Reactions with no subsystem: 281, 16
- Transport, Inner Membrane: 166, 58
- Cofactor and Prosthetic Group Biosynthesis: 113, 87
- Transport: 112, 60
- Glycerophospholipid metabolism: 111, 18
- Transport, Outer Membrane Porin: 96, 7
- Alternate Carbon Metabolism: 89, 58
- Nucleotide Salvage Pathway: 85, 56
- Fatty Acid Metabolism: 79, 2
- Transport, Outer Membrane: 74, 20
- Inorganic Ion Transport and Metabolism: 60, 52
- Membrane Lipid Metabolism: 51, 18
- Cell Envelope Biosynthesis: 38, 26
- Oxidative Phosphorylation: 37, 50
- Amino Acid Metabolism: 31, 9
- Transport, extracellular: 29, 13
- Cholesterol degradation: 29, 2
- Arginine and proline metabolism: 29, 22
- Murein Recycling: 29, 19
- Transport, ABC system: 24, 8
- Purine and Pyrimidine Biosynthesis: 24, 27
- Glycolysis / Gluconeogenesis: 24, 38
- Tyrosine, Tryptophan, and Phenylalanine Metabolism: 20, 25
- Valine, leucine, and isoleucine metabolism: 19, 14
- Nitrogen metabolism: 18, 15
- Alternate Carbon and Nitrogen source, Dipeptide Metabolism: 18, 3
- Threonine and Lysine Metabolism: 18, 16
- Transport, solvent extrusion: 16, 11
- Murein Biosynthesis: 15, 10
- Aromatic Compounds Degradation, Toluene Pathway: 14, 1
- Butanoate metabolism: 14, 12
- Citric Acid Cycle: 14, 19
- Cysteine Metabolism: 14, 20
- Folate Metabolism: 14, 13
- Histidine metabolism: 13, 12
- Pentose phosphate pathway: 13, 13
- Amino acids and related molecules: 12, 6
- Glycine and Serine Metabolism: 11, 11
- Cofactor and Prosthetic Group Metabolism: 11, 10
- Lipids: 11, 8
- Methionine Metabolism: 11, 11
- Exchange and demand reactions: 10, 0
- PHAs Metabolism: 10, 0
- ATP-driven transport: 10, 4
- Pyruvate metabolism: 9, 14
- Purine metabolism: 9, 6
- Aromatic Compound degradation: 9, 1
- Iron uptake and metabolism: 9, 7
- Xenobiotic tolerance: 9, 3
- Valine, leucine and isoleucine degradation: 9, 14
- Lipid Metabolism: 8, 3
- Lysine metabolism: 8, 2
- Vitamins and Cofactor Biosynthesis: 8, 5
- Starch and sucrose metabolism: 8, 7
- 4 hydroxyphenylacetate catabolism: 7, 1
- Fatty Acid Degradation: 7, 4
- Nucleotide Metabolism: 7, 3
- Alanine and Aspartate Metabolism: 7, 12
- Alternate Carbon and Nitrogen source, Amines and Polyamines Metabolism: 7, 2
- Nucleotides and nucleic acids: 6, 4
- Central Metabolism: 6, 8
- Glutamate metabolism: 6, 6
- Metabolite Repair: 6, 1
- Glyoxylate Metabolism: 5, 3
- Propanoate metabolism: 5, 2
- Nucleotides: 5, 5
- Sulfur metabolism: 5, 5
- Carbohydrates and related molecules: 5, 5
- Heavy Metal Tolerance: 5, 5
- Energy Metabolism: 5, 7
- Pyrimidine metabolism: 5, 2
- Lysine degradation: 4, 0
- Other Amino Acid Metabolism: 4, 1
- Energy Production and Conversion: 4, 7
- Glycine, serine and threonine metabolism: 4, 9
- Tryptophan metabolism: 4, 3
- Phenylalanine, tyrosine and tryptophan biosynthesis: 4, 3
- One carbon pool by folate: 4, 3
- Polyprenyl Metabolism: 4, 2
- Fatty acid synthesis: 4, 5
- Glyoxylate and dicarboxylate metabolism: 4, 4
- Glycolysis: 3, 2
- Methylglyoxal Metabolism: 3, 4
- Amino acid metabolism: Valine, Leucine and Isoleucine biosynthesis: 3, 1
- Transport of unknown mechanism: 3, 0
- Coenzymes and prosthetic groups: 3, 4
- Stickland Reaction: 3, 2
- Redox Metabolism: 3, 2
- Cell Envelope Biosynthesis, Cellulose Metabolism: 3, 1
- Secondary transporters: 3, 2
- Membrane bioenergetics: 3, 10
- Folate biosynthesis: 3, 2
- Fatty acid activation: 3, 2
- TCA cycle: 3, 5
- Anaplerotic Reactions: 3, 6
- Inositol phosphate metabolism: 3, 2
- NAD Metabolism: 3, 3
- Pantothenate and CoA biosynthesis: 2, 1
- Selenoamino acid metabolism: 2, 3
- aminophosphonate metabolism: 2, 1
- Purine metabolism (De novo): 2, 3
- Nicotinate and nicotinamide metabolism: 2, 2
- Photorespiration/Glyoxylate Degredation: 2, 2
- Calvin cycle/Pentose phosphate pathway: 2, 2
- Tyrosine metabolism: 2, 1
- Terpenoid backbone biosynthesis: 2, 1
- Biomass and maintenance functions: 2, 1
- Gluconeogenesis: 2, 2
- PEP-dependent transporter: 2, 0
- Ubiquinone and other terpenoid-quinone biosynthesis: 1, 0
- Complex Alcohol Metabolism: 1, 2
- Benzoate degradation: 1, 2
- Aminosugars metabolism: 1, 0
- Alternate Carbon, Butanediol Metabolism: 1, 5
- Pyruvate Met: 1, 1
- Vitamins & Cofactor Biosynthesis: 1, 1
- IMP Biosynthesis: 1, 2
- Glycerolipid metabolism: 1, 3
- Ubiquinone Biosynthesis: 1, 1
- Cofactor and Prosthetic Group Biosynthesis, Pantothenate and CoA Biosynthesis: 1, 1
- Pentose and glucuronate interconversions: 1, 1
- arsenate detoxification II: 1, 1
- Carbohydrate Metabolism: 1, 1
- Sulfite metabolism: 1, 1
- Alternate Carbon and Nitrogen source, D Amino acids Metabolism: 1, 0
- Riboflavin metabolism: 1, 1
- Methane metabolism: 1, 1
- Photosynthesis: 1, 0
- Galactose metabolism: 1, 1
- Vitamin B12 and protoheme metabolism: 1, 0
- DGLU transport: 1, 0
- Glutathione metabolism: 1, 3
- Hydrogen production: 1, 1
- Cholesterol metabolism: 1, 0
- Citrate cycle (TCA cycle): 1, 1
- Inorganic polyphosphates metabolism: 1, 1
- Fatty acid elongation: 1, 5
- L-alpha-aminoadipic acid (L-AAA) biosynthesis: 1, 0
- Fructose and mannose metabolism: 1, 2
- Channel-type facilitator: 1, 1
- beta-Alanine metabolism: 1, 2
- Respiratory chain: 1, 3
- Other: 1, 0
- Aromatic Acid Breakdown: 1, 1
- Vitamin B6 metabolism: 1, 0
- Phenylalanine metabolism: 1, 1
- Glyoxylate Biosynthesis: 1, 0
- Aromatic Compounds Degradation, Homogentisate pathway: 1, 1
- CoA Biosynthesis: 1, 1
- Aromatic Compounds Degradation, Phenylacetyl CoA Catabolom: 1, 1
- Translation: 1, 0
- ROS Detoxification: 1, 2
- Alanine, aspartate and glutamate metabolism: 1, 1
- Thiamine metabolism: 1, 1
- Amino sugar and nucleotide sugar metabolism: 1, 1

Biomass reaction Biomass reaction: 0.000223 10-Formyltetrahydrofolate + 0.513689 L-Alanine + 0.000223 S-Adenosyl-L-methionine + 0.295792 L-Arginine + 0.241055 L-Asparagine + 0.241055 L-Aspartate + 54.1248 ATP + 0.005205 Calcium + 0.005205 Chloride + 0.000576 Coenzyme A + 0.0001 Co2+ + 0.133508 CTP + 0.000709 Copper + 0.09158 L-Cysteine + 0.026166 DATP + 0.027017 DCTP + 0.027017 DGTP + 0.026166 DTTP + 0.000223 Flavin adenine dinucleotide oxidized + 0.006715 Fe2+ + 0.007808 Iron (Fe3+) + 0.26316 L-Glutamine + 0.26316 L-Glutamate + 0.612638 Glycine + 0.215096 GTP + 48.6015 H2O + 0.094738 L-Histidine + 0.290529 L-Isoleucine + 0.195193 Potassium + 0.450531 L-Leucine + 0.343161 L-Lysine + 0.153686 L-Methionine + 0.008675 Magnesium + 0.000223 5,10-Methylenetetrahydrofolate + 0.000691 Manganese + 0.0001 Menaquinol 8 + 0.001831 Nicotinamide adenine dinucleotide + 0.000447 Nicotinamide adenine dinucleotide phosphate + 0.185265 L-Phenylalanine + 0.221055 L-Proline + 0.000223 Pyridoxal 5'-phosphate + 0.000223 Riboflavin C17H20N4O6 + 0.215792 L-Serine + 0.004338 Sulfate + 0.000223 5,6,7,8-Tetrahydrofolate + 0.000223 Thiamine diphosphate + 0.253687 L-Threonine + 0.056843 L-Tryptophan + 0.137896 L-Tyrosine + 0.1 Undecaprenyl-diphospho-N-acetylmuramoyl-(N-acetylglucosamine)-L-ala-D-glu-meso-2,6-diaminopimeloyl-D-ala-D-ala + 0.144104 UTP + 0.423162 L-Valine + 0.000341 Zinc => 53.95 ADP + 53.95 H+ + 53.9457 Phosphate + 0.773903 Diphosphate